# primary angle-closure glaucoma

Organism: Mus musculus
Source: Rat Genome Database disease ontology annotations
Evidence codes: ISO sequence orthology

An angle-closure glaucoma characterized by closure of the anterior chamber angle by an intrinsic defect such that aqueous outflow is blocked and the intraocular pressure becomes inappropriately elevated leading to optic nerve damage and visual field loss. Primary angle-closure glaucoma has symptom progressive peripheral vision loss, decreased vision, and pain, redness, and headache in acute cases. Primary angle closure glaucoma can be caused by anatomically narrow angle, defects in the trabecular meshwork, and iris abnormalities. Primary angle-closure glaucoma has a strong genetic component.

Genes annotated directly (4):
- Acvr1 (activin A receptor, type 1): sexual dimorphism, ISO PMID:32641001
- Anapc2 (anaphase promoting complex subunit 2): ISO PMID:29332228
- Col18a1 (collagen, type XVIII, alpha 1): ISO from OMIM; ISO from ClinVar PMID:12415512
- Myrf (myelin regulatory factor): ISO PMID:36129575

Identifier: DOID:1405
Synonyms: HEREDITARY GLAUCOMA, PRIMARY CLOSED-ANGLE; PCAG; primary closed-angle glaucoma
Parent terms: is a angle-closure glaucoma
